Path2Models BMID000000142614: Citrate cycle (TCA cycle)
Organism: Cryptococcus gattii serotype B (strain WM276 / ATCC MYA-4071)
26 reactions and 30 genes.
The model assigns no subsystems; reactions are grouped by the KEGG pathway of their KEGG reaction, so a group may be only a fragment of its pathway. Arrows are two-way because the pipeline did not curate directions.

reaction | equation | compartment | EC | gene rule | PMID
MNXR5404_i: oxalosuccinate carboxy-lyase (2-oxoglutarate-forming) | H(+) + oxalatosuccinate(3-) <-> CO(2) + 2-oxoglutarate | intracellular | 1.1.1.41, 1.1.1.42, 4.1.1.- | CGB_A2040C or CGB_A4730W or CGB_I2710W | -
MNXR59171_i: R00621 | 2 H(+) + 2-oxoglutarate + Thiamine diphosphate <-> CO(2) + 3-Carboxy-1-hydroxypropyl-ThPP | intracellular | 1.2.4.2 | CGB_B5780W | -
MNXR59473_i: R03316 | [Dihydrolipoyllysine-residue succinyltransferase] S-succinyldihydrolipoyllysine + Thiamine diphosphate <-> 3-Carboxy-1-hydroxypropyl-ThPP + Enzyme N6-(lipoyl)lysine | intracellular | 1.2.4.2 | CGB_B5780W | -
MNXR59470_i: R03270 | H(+) + [Dihydrolipoyllysine-residue acetyltransferase] S-acetyldihydrolipoyllysine + Thiamine diphosphate <-> 2-Hydroxyethyl-ThPP + Enzyme N6-(lipoyl)lysine | intracellular | 1.2.4.1 | CGB_D1420W or CGB_F0390C or CGB_D4870W or CGB_I0650W | -
MNXR59103_i: pyruvate:thiamin diphosphate acetaldehydetransferase (decarboxylating) | H(+) + H(+) + pyruvate + Thiamine diphosphate <-> CO(2) + 2-Hydroxyethyl-ThPP | intracellular | 1.2.4.1, 2.2.1.6, 4.1.1.1 | CGB_D1420W or CGB_F0390C or CGB_B2830W or CGB_N2230C or CGB_D4870W or CGB_I0650W | -
MNXR4383_i: ATP:oxaloacetate carboxy-lyase (transphosphorylating;phosphoenolpyruvate-forming) | CO(2) + ADP + phosphoenolpyruvate <-> ATP + oxaloacetate | intracellular | 4.1.1.49 | CGB_H4450C | -
MNXR389_i: acetyl-CoA:oxaloacetate C-acetyltransferase [(pro-S)-carboxymethyl-forming, ADP-phosphorylating] | CoA + citrate + ATP <-> acetyl-CoA(4-) + oxaloacetate + ADP + phosphate | intracellular | 2.3.3.8, 4.1.3.6 | CGB_D8790W or CGB_B0530W | -
MNXR15075_i: acetyl-CoA:enzyme N6-(dihydrolipoyl)lysine S-acetyltransferase | dihydrolipoylprotein + acetyl-CoA(4-) <-> CoA + [Dihydrolipoyllysine-residue acetyltransferase] S-acetyldihydrolipoyllysine | intracellular | 2.3.1.12 | CGB_D4870W or CGB_D1420W or CGB_F0390C or CGB_I0650W | -
MNXR1298_i: acetyl-CoA:oxaloacetate C-acetyltransferase (thioester-hydrolysing) | H2O + acetyl-CoA(4-) + oxaloacetate <-> H(+) + CoA + citrate | intracellular | 2.3.3.1, 2.3.3.3, 4.1.3.7 | CGB_B0530W or CGB_D8790W | -
MNXR443_i: citrate hydro-lyase (cis-aconitate-forming) | H2O + cis-aconitate(3-) <-> citrate | intracellular | 4.2.1.3, 4.2.1.4 | CGB_D5170C or CGB_G4520C or CGB_M2400C | -
MNXR56605_i: pyruvate:ferredoxin 2-oxidoreductase (CoA-acetylating) | H(+) + CO(2) + reduced ferredoxin + acetyl-CoA(4-) <-> CoA + oxidized ferredoxin + pyruvate | intracellular | 1.2.7.-, 1.2.7.1 | CGB_D1420W or CGB_D4870W or CGB_F0390C or CGB_I0650W | -
MNXR3972_i: 2-oxoglutarate:ferredoxin oxidoreductase (decarboxylating) | 2 H(+) + CO(2) + 2 reduced ferredoxin + succinyl-CoA(5-) <-> CoA + 2 oxidized ferredoxin + 2-oxoglutarate | intracellular | 1.2.7.3 | CGB_B5780W or CGB_B6710W or CGB_I0650W | -
MNXR31728_i: Isocitrate:NAD+ oxidoreductase (decarboxylating) | NAD(+) + isocitrate(3-) <-> NADH(2-) + CO(2) + 2-oxoglutarate | intracellular | 1.1.1.286, 1.1.1.41 | CGB_A4730W or CGB_I2710W or CGB_A2040C | -
MNXR55831_i: GTP:oxaloacetate carboxy-lyase (adding GTP;phosphoenolpyruvate-forming) | H(+) + oxaloacetate + GTP <-> CO(2) + GDP(2-) + phosphoenolpyruvate | intracellular | 4.1.1.32 | CGB_H4450C | -
MNXR57656_i: ITP:oxaloacetate carboxy-lyase (adding ITP; phosphoenolpyruvate-forming) | H(+) + CO(2) + phosphoenolpyruvate + IDP <-> ITP(3-) + oxaloacetate | intracellular | 4.1.1.32, 4.1.1.49 | CGB_H4450C | -
MNXR59181_i: Succinate:CoA ligase (IDP-forming) | H(+) + phosphate + IDP + succinyl-CoA(5-) <-> CoA + succinate(2-) + ITP(3-) | intracellular | 6.2.1.4 | CGB_A8350W or CGB_G4001W | -
MNXR4958_i: Succinate:CoA ligase (ADP-forming) | ADP + phosphate + succinyl-CoA(5-) <-> CoA + succinate(2-) + ATP | intracellular | 6.2.1.4, 6.2.1.5 | CGB_A8350W or CGB_G4001W | -
MNXR55927_i: Succinate:CoA ligase (GDP-forming) | H(+) + CoA + succinate(2-) + GTP <-> GDP(2-) + phosphate + succinyl-CoA(5-) | intracellular | 6.2.1.4 | CGB_A8350W or CGB_G4001W | -
MNXR15076_i: succinyl-CoA:enzyme N6-(dihydrolipoyl)lysine S-succinyltransferase | dihydrolipoylprotein + succinyl-CoA(5-) <-> CoA + [Dihydrolipoyllysine-residue succinyltransferase] S-succinyldihydrolipoyllysine | intracellular | 2.3.1.61 | CGB_B6710W or CGB_B5780W or CGB_I0650W | -
MNXR35686_i: Succinate:ubiquinone oxidoreductase | succinate(2-) + Ubiquinone <-> Ubiquinol + fumarate(2-) | intracellular | 1.3.5.1 | CGB_B4140C or CGB_B8170W or CGB_G1600C or CGB_H4700C | -
MNXR2338_i: (S)-malate hydro-lyase (fumarate-forming) | H2O + fumarate(2-) <-> (S)-malate | intracellular | 4.2.1.2 | CGB_C2510W | -
MNXR3464_i: (S)-malate:NAD+ oxidoreductase | H(+) + NADH(2-) + oxaloacetate <-> NAD(+) + (S)-malate | intracellular | 1.1.1.299, 1.1.1.37, 1.1.1.38 | CGB_G1590C or CGB_G2280C | -
MNXR60456_i: enzyme N6-(dihydrolipoyl)lysine:NAD+ oxidoreductase | H(+) + NADH(2-) + Enzyme N6-(lipoyl)lysine <-> dihydrolipoylprotein + NAD(+) | intracellular | 1.8.1.4 | CGB_I0650W or CGB_B5780W or CGB_B6710W or CGB_A3590W or CGB_A4780C or CGB_E3400W or CGB_D1420W or CGB_D4870W or CGB_F0390C | -
MNXR4112_i: Pyruvate:carbon-dioxide ligase (ADP-forming) | pyruvate + ATP + bicarbonate <-> H(+) + oxaloacetate + ADP + phosphate | intracellular | 6.4.1.1 | CGB_F5620C | -
MNXR35657_i: Isocitrate:NADP+ oxidoreductase | H(+) + oxalatosuccinate(3-) + NADPH <-> NADP(+) + isocitrate(3-) | intracellular | 1.1.1.42 | CGB_A2040C or CGB_A4730W or CGB_I2710W | -
MNXR30609_i: isocitrate hydro-lyase (cis-aconitate-forming) | H2O + cis-aconitate(3-) <-> isocitrate(3-) | intracellular | 4.2.1.3 | CGB_D5170C or CGB_G4520C or CGB_M2400C | -